# Terpenoid backbone biosynthesis - Amycolatopsis carbonis
KEGG pathway acab00900
Organism: Amycolatopsis carbonis (Prokaryotes > Bacteria > Actinomycetota > Amycolatopsis)
Derived from the reference map by orthology, which does not show that the pathway is active here.
Class: Metabolism > Metabolism of terpenoids and polyketides

C5 isoprenoid biosynthesis, non-mevalonate pathway (module M00096, complete in this genome):
Step 1: D-Glyceraldehyde 3-phosphate + Pyruvate <=> 1-Deoxy-D-xylulose 5-phosphate. Pyruvate + D-Glyceraldehyde 3-phosphate <=> 1-Deoxy-D-xylulose 5-phosphate + CO2 (R05636, EC 2.2.1.7). Catalysed by 1-deoxy-D-xylulose-5-phosphate synthase: dxs (QRX50_43885).
Step 2: 1-Deoxy-D-xylulose 5-phosphate => 2-C-Methyl-D-erythritol 4-phosphate. 2-C-Methyl-D-erythritol 4-phosphate + NADP+ <=> 1-Deoxy-D-xylulose 5-phosphate + NADPH + H+ (R05688, EC 1.1.1.267). Catalysed by 1-deoxy-D-xylulose-5-phosphate reductoisomerase: dxr (QRX50_46625).
Step 3: 2-C-Methyl-D-erythritol 4-phosphate => 4-(Cytidine 5'-diphospho)-2-C-methyl-D-erythritol. 2-C-Methyl-D-erythritol 4-phosphate + CTP <=> 4-(Cytidine 5'-diphospho)-2-C-methyl-D-erythritol + Diphosphate (R05633, EC 2.7.7.60). Catalysed by 2-C-methyl-D-erythritol 4-phosphate cytidylyltransferase: QRX50_11695, QRX50_46055.
Step 4: 4-(Cytidine 5'-diphospho)-2-C-methyl-D-erythritol => 2-Phospho-4-(cytidine 5'-diphospho)-2-C-methyl-D-erythritol. 4-(Cytidine 5'-diphospho)-2-C-methyl-D-erythritol + ATP <=> 2-Phospho-4-(cytidine 5'-diphospho)-2-C-methyl-D-erythritol + ADP (R05634, EC 2.7.1.148). Catalysed by 4-diphosphocytidyl-2-C-methyl-D-erythritol kinase: QRX50_13895.
Step 5: 2-Phospho-4-(cytidine 5'-diphospho)-2-C-methyl-D-erythritol => 2-C-Methyl-D-erythritol 2,4-cyclodiphosphate. 2-Phospho-4-(cytidine 5'-diphospho)-2-C-methyl-D-erythritol <=> 2-C-Methyl-D-erythritol 2,4-cyclodiphosphate + CMP (R05637, EC 4.6.1.12). Catalysed by 2-C-methyl-D-erythritol 2,4-cyclodiphosphate synthase: ispF (QRX50_11690).
Step 6: 2-C-Methyl-D-erythritol 2,4-cyclodiphosphate => 1-Hydroxy-2-methyl-2-butenyl 4-diphosphate. 2-C-Methyl-D-erythritol 2,4-cyclodiphosphate + 2 Reduced ferredoxin <=> 1-Hydroxy-2-methyl-2-butenyl 4-diphosphate + H2O + 2 Oxidized ferredoxin (R08689, EC 1.17.7.1). Catalysed by (E)-4-hydroxy-3-methylbut-2-enyl-diphosphate synthase: ispG (QRX50_46615). Alternatively: 1-Hydroxy-2-methyl-2-butenyl 4-diphosphate + H2O + Oxidized flavodoxin <=> 2-C-Methyl-D-erythritol 2,4-cyclodiphosphate + Reduced flavodoxin (R10859, EC 1.17.7.3). Catalysed by (E)-4-hydroxy-3-methylbut-2-enyl-diphosphate synthase: ispG.
Step 7: 1-Hydroxy-2-methyl-2-butenyl 4-diphosphate => Isopentenyl diphosphate. 1-Hydroxy-2-methyl-2-butenyl 4-diphosphate + 2 Reduced ferredoxin + 2 H+ <=> Isopentenyl diphosphate + 2 Oxidized ferredoxin + H2O (R05884, EC 1.17.7.4). Catalysed by 4-hydroxy-3-methylbut-2-en-1-yl diphosphate reductase: QRX50_15185, ispH (QRX50_40400).
Step 8: Isopentenyl diphosphate <=> Dimethylallyl diphosphate (R01123, EC 5.3.3.2). Catalysed by isopentenyl-diphosphate Delta-isomerase: idi (QRX50_10145).

C10-C20 isoprenoid biosynthesis, bacteria (module M00364, complete in this genome):
Step 1: Dimethylallyl diphosphate + Isopentenyl diphosphate => Geranyl diphosphate. Dimethylallyl diphosphate + Isopentenyl diphosphate <=> Diphosphate + Geranyl diphosphate (R01658, EC 2.5.1.1). Catalysed by geranylgeranyl diphosphate synthase, type I: QRX50_36460, QRX50_40390, QRX50_45400, QRX50_48805.
Step 2: Geranyl diphosphate + Isopentenyl diphosphate => trans,trans-Farnesyl diphosphate. Geranyl diphosphate + Isopentenyl diphosphate <=> Diphosphate + trans,trans-Farnesyl diphosphate (R02003, EC 2.5.1.10). Catalysed by geranylgeranyl diphosphate synthase, type I: QRX50_36460, QRX50_40390, QRX50_45400, QRX50_48805.
Step 3: trans,trans-Farnesyl diphosphate + Isopentenyl diphosphate => Geranylgeranyl diphosphate. trans,trans-Farnesyl diphosphate + Isopentenyl diphosphate <=> Diphosphate + Geranylgeranyl diphosphate (R02061, EC 2.5.1.29). Catalysed by geranylgeranyl diphosphate synthase, type I: QRX50_36460, QRX50_40390, QRX50_45400, QRX50_48805.

Further reactions:
Acetyl-CoA <=> Acetoacetyl-CoA. 2 Acetyl-CoA <=> CoA + Acetoacetyl-CoA (R00238, EC 2.3.1.9). Catalysed by acetyl-CoA C-acetyltransferase: QRX50_08725, QRX50_14890, QRX50_15900, QRX50_38870, QRX50_48540.
trans-Anhydromevalonate 5-phosphate => Isopentenyl phosphate. trans-Anhydromevalonate 5-phosphate <=> Isopentenyl phosphate + CO2 (R12895, EC 4.1.1.126). Catalysed by flavin prenyltransferase: QRX50_30815, QRX50_35670, QRX50_41225, QRX50_45350.
Geranyl diphosphate + Isopentenyl diphosphate => 2-cis,6-trans-Farnesyl diphosphate. Geranyl diphosphate + Isopentenyl diphosphate <=> 2-cis,6-trans-Farnesyl diphosphate + Diphosphate (R08528, EC 2.5.1.68). Catalysed by short-chain Z-isoprenyl diphosphate synthase: QRX50_15040.
1-Hydroxy-2-methyl-2-butenyl 4-diphosphate => Dimethylallyl diphosphate. Dimethylallyl diphosphate + 2 Oxidized ferredoxin + H2O <=> 1-Hydroxy-2-methyl-2-butenyl 4-diphosphate + 2 Reduced ferredoxin + 2 H+ (R08210, EC 1.17.7.4). Catalysed by 4-hydroxy-3-methylbut-2-en-1-yl diphosphate reductase: QRX50_15185, ispH.
trans,trans-Farnesyl diphosphate => di-trans,poly-cis-Undecaprenyl diphosphate. trans,trans-Farnesyl diphosphate + 8 Isopentenyl diphosphate <=> di-trans,poly-cis-Undecaprenyl diphosphate + 8 Diphosphate (R06447, EC 2.5.1.31). Catalysed by undecaprenyl diphosphate synthase: QRX50_23085.

Modules complete in this genome:
C10-C20 isoprenoid biosynthesis, bacteria (M00364)
C10-C20 isoprenoid biosynthesis, archaea (M00365)
C5 isoprenoid biosynthesis, non-mevalonate pathway (M00096)
